A KEGG organism pathway
Organism: Methylogaea oryzae (Prokaryotes > Bacteria > other Gammaproteobacteria > Methylogaea)
The steps and any description are KEGG's general ones. This genome's genes are matched to them by orthology.
Only part of this genome's gene assignments is listed here.

Reactions
  L-Tyrosine => L-Tyrosyl-tRNA(Tyr). ATP + L-Tyrosine + tRNA(Tyr) <=> AMP + Diphosphate + L-Tyrosyl-tRNA(Tyr) (R02918, EC 6.1.1.1). Catalysed by tyrosyl-tRNA synthetase: tyrS2 (MoryE10_02710).
  L-Alanine => L-Alanyl-tRNA. ATP + L-Alanine + tRNA(Ala) <=> AMP + Diphosphate + L-Alanyl-tRNA (R03038, EC 6.1.1.7). Catalysed by alanyl-tRNA synthetase: alaS (MoryE10_12380).
  L-Arginine => L-Arginyl-tRNA(Arg). ATP + L-Arginine + tRNA(Arg) <=> AMP + Diphosphate + L-Arginyl-tRNA(Arg) (R03646, EC 6.1.1.19). Catalysed by arginyl-tRNA synthetase: argS (MoryE10_23190).
  L-Asparaginyl-tRNA(Asn) => L-Aspartyl-tRNA(Asn). L-Asparaginyl-tRNA(Asn) + L-Glutamate + Orthophosphate + ADP <=> L-Aspartyl-tRNA(Asn) + L-Glutamine + ATP + H2O (R04212, EC 6.3.5.6). Catalysed by aspartyl-tRNA(Asn)/glutamyl-tRNA(Gln) amidotransferase subunit A: gatA (MoryE10_04730); aspartyl-tRNA(Asn)/glutamyl-tRNA(Gln) amidotransferase subunit B: gatB (MoryE10_04750); aspartyl-tRNA(Asn)/glutamyl-tRNA(Gln) amidotransferase subunit C: gatC (MoryE10_04720).
  L-Cysteine => L-Cysteinyl-tRNA(Cys). ATP + L-Cysteine + tRNA(Cys) <=> AMP + Diphosphate + L-Cysteinyl-tRNA(Cys) (R03650, EC 6.1.1.16). Catalysed by cysteinyl-tRNA synthetase: cysS (MoryE10_22180).
  L-Glutamate => L-Glutamyl-tRNA(Gln). ATP + L-Glutamate + tRNA(Gln) <=> AMP + Diphosphate + L-Glutamyl-tRNA(Gln) (R03651, EC 6.1.1.24). Catalysed by nondiscriminating glutamyl-tRNA synthetase: gltX2 (MoryE10_11700).
  Glutaminyl-tRNA => L-Glutamyl-tRNA(Gln). Glutaminyl-tRNA + L-Glutamate + Orthophosphate + ADP <=> L-Glutamyl-tRNA(Gln) + L-Glutamine + ATP + H2O (R03905, EC 6.3.5.7). Catalysed by aspartyl-tRNA(Asn)/glutamyl-tRNA(Gln) amidotransferase subunit A: gatA; aspartyl-tRNA(Asn)/glutamyl-tRNA(Gln) amidotransferase subunit B: gatB; aspartyl-tRNA(Asn)/glutamyl-tRNA(Gln) amidotransferase subunit C: gatC.
  Glycine => Glycyl-tRNA(Gly). ATP + Glycine + tRNA(Gly) <=> AMP + Diphosphate + Glycyl-tRNA(Gly) (R03654, EC 6.1.1.14). Catalysed by glycyl-tRNA synthetase alpha chain: glyQ (MoryE10_23440); glycyl-tRNA synthetase beta chain: glyS (MoryE10_23450).
  L-Histidine => L-Histidyl-tRNA(His). ATP + L-Histidine + tRNA(His) <=> AMP + Diphosphate + L-Histidyl-tRNA(His) (R03655, EC 6.1.1.21). Catalysed by histidyl-tRNA synthetase: hisS (MoryE10_25600).
  L-Isoleucine => L-Isoleucyl-tRNA(Ile). ATP + L-Isoleucine + tRNA(Ile) <=> AMP + Diphosphate + L-Isoleucyl-tRNA(Ile) (R03656, EC 6.1.1.5). Catalysed by isoleucyl-tRNA synthetase: ileS (MoryE10_28650).
  L-Leucine => L-Leucyl-tRNA. ATP + L-Leucine + tRNA(Leu) <=> AMP + Diphosphate + L-Leucyl-tRNA (R03657, EC 6.1.1.4). Catalysed by leucyl-tRNA synthetase: leuS (MoryE10_33310).
  L-Lysine => L-Lysyl-tRNA. ATP + L-Lysine + tRNA(Lys) <=> AMP + Diphosphate + L-Lysyl-tRNA (R03658, EC 6.1.1.6). Catalysed by lysyl-tRNA synthetase, class II: lysS (MoryE10_12420).
  L-Methionine => L-Methionyl-tRNA. ATP + L-Methionine + tRNA(Met) <=> AMP + Diphosphate + L-Methionyl-tRNA (R03659, EC 6.1.1.10). Catalysed by methionyl-tRNA synthetase: metG (MoryE10_32030).
  L-Methionyl-tRNA + 10-Formyltetrahydrofolate <=> Tetrahydrofolate + N-Formylmethionyl-tRNA (R03940, EC 2.1.2.9). Catalysed by methionyl-tRNA formyltransferase: fmt (MoryE10_29940).
  L-Phenylalanine => L-Phenylalanyl-tRNA(Phe). ATP + L-Phenylalanine + tRNA(Phe) <=> AMP + Diphosphate + L-Phenylalanyl-tRNA(Phe) (R03660, EC 6.1.1.20). Catalysed by phenylalanyl-tRNA synthetase alpha chain: pheS (MoryE10_31120); phenylalanyl-tRNA synthetase beta chain: pheT (MoryE10_31130).
  L-Proline => L-Prolyl-tRNA(Pro). ATP + L-Proline + tRNA(Pro) <=> AMP + Diphosphate + L-Prolyl-tRNA(Pro) (R03661, EC 6.1.1.15). Catalysed by prolyl-tRNA synthetase: proS (MoryE10_24830).
  L-Serine => L-Seryl-tRNA(Ser). ATP + L-Serine + tRNA(Ser) <=> AMP + Diphosphate + L-Seryl-tRNA(Ser) (R03662, EC 6.1.1.11). Catalysed by seryl-tRNA synthetase: serS (MoryE10_14520).
  L-Threonine => L-Threonyl-tRNA(Thr). ATP + L-Threonine + tRNA(Thr) <=> AMP + Diphosphate + L-Threonyl-tRNA(Thr) (R03663, EC 6.1.1.3). Catalysed by threonyl-tRNA synthetase: thrS (MoryE10_31070).
  L-Valine => L-Valyl-tRNA(Val). ATP + L-Valine + tRNA(Val) <=> AMP + Diphosphate + L-Valyl-tRNA(Val) (R03665, EC 6.1.1.9). Catalysed by valyl-tRNA synthetase: valS (MoryE10_27930).
  L-Aspartate => L-Aspartyl-tRNA(Asp). tRNA(Asp) + L-Aspartate + ATP <=> L-Aspartyl-tRNA(Asp) + Diphosphate + AMP (R05577, EC 6.1.1.12). Catalysed by aspartyl-tRNA synthetase: aspS (MoryE10_20570).
  L-Glutamate => L-Glutamyl-tRNA(Glu). tRNA(Glu) + L-Glutamate + ATP <=> L-Glutamyl-tRNA(Glu) + Diphosphate + AMP (R05578, EC 6.1.1.17, 6.1.1.24). Catalysed by glutamyl-tRNA synthetase: gltX (MoryE10_16780); nondiscriminating glutamyl-tRNA synthetase: gltX2.
  L-Serine => L-Seryl-tRNA(Sec). ATP + L-Serine + tRNA(Sec) <=> AMP + Diphosphate + L-Seryl-tRNA(Sec) (R08218, EC 6.1.1.11). Catalysed by seryl-tRNA synthetase: serS.

Other genes on the map
  MoryE10_t00400: tRNA-Pro [K14232]
  MoryE10_t00060: tRNA-Tyr [K14236]

Name of this pathway: Aminoacyl-tRNA biosynthesis - Methylogaea oryzae
KEGG pathway moz00970
Class: Genetic Information Processing > Translation
